Alanine and Aspartate Metabolism in Halanaerobium hydrogeniformans
Subsystem of EMBL GEMs Halanaerobium hydrogeniformans, a genome-scale metabolic model of Halanaerobium hydrogeniformans. It holds 6 reactions and 9 genes.
The model file names no subsystems; reactions are grouped by the subsystem or pathway that their identifiers have in BiGG, VMH, KEGG or MetaCyc, so a group may be only a fragment of its pathway.

1. Alanine racemase (ALAR), EC 5.1.1.1
   L-Alanine <-> D-Alanine  (cytosol)
   Genes: WP_013404934.1

2. L-alanine transaminase (ALATA_L), EC 2.6.1.2
   2-Oxoglutarate + L-Alanine <-> L-Glutamate + Pyruvate  (cytosol)
   Genes: WP_013405241.1 or WP_013406474.1

3. Aspartate transaminase (ASPTA), EC 2.6.1.1
   2-Oxoglutarate + L-Aspartate <-> L-Glutamate + Oxaloacetate  (cytosol)
   Genes: WP_013405904.1 or WP_013406270.1 or WP_013406474.1 or WP_013406578.1

4. Asparagine synthase (glutamine-hydrolysing) (ASNS1), EC 6.3.5.4
   L-Aspartate + ATP + L-Glutamine + H2O -> AMP + L-Asparagine + L-Glutamate + H+ + Diphosphate  (cytosol)
   Genes: WP_013404798.1

5. L-aspartate oxidase (ASPO1), EC 1.4.3.2
   L-Aspartate + H2O + O2 -> Hydrogen peroxide + Ammonium + Oxaloacetate  (cytosol)
   Genes: WP_013404942.1

6. L-aspartase (ASPT), EC 4.3.1.1
   L-Aspartate -> Fumarate + Ammonium  (cytosol)
   Genes: WP_013405346.1